Histidine biosynthesis I

Organism: Hordeum vulgare
Source: Plant Reactome R-HVU-1119509; GO: L-histidine biosynthetic process (GO:0000105)

Inferred computationally, by protein orthology, from the curated rice pathway; names of forms and residue numbers follow that pathway's proteins.

Part of: Amino acid biosynthesis

Steps in order:

(1) ATP phosphoribosyltransferase
PRPP + ATP → phosphoribosyl-ATP + PPi
Takes place in: plastid stroma
Catalyst: LOC123449752, ATP phosphoribosyltransferase activity (EC 2.4.2.17)
Where:
  PRPP = 5-O-phosphono-alpha-D-ribofuranosyl diphosphate
  phosphoribosyl-ATP = 1-(5-phospho-D-ribosyl)-ATP
Next: step 2

(2) Phosphoribosyl-ATP pyrophosphatase
phosphoribosyl-ATP + H2O → PPi + phosphoribosyl-AMP
Takes place in: plastid stroma
Catalyst: LOC123443518, phosphoribosyl-ATP diphosphatase activity (EC 3.6.1.31)
Where:
  phosphoribosyl-AMP = 1-(5-phospho-beta-D-ribosyl)-5'-AMP
Next: step 3

(3) Phosphoribosyl-AMP cyclohydrolase
phosphoribosyl-AMP + H2O → phosphoribosylformiminoAICAR-phosphate
Takes place in: plastid stroma
Catalyst: LOC123443518, phosphoribosyl-AMP cyclohydrolase activity (EC 3.5.4.19)
Where:
  phosphoribosylformiminoAICAR-phosphate = 1-(5-phospho-beta-D-ribosyl)-5-[(5-phospho-beta-D-ribosylamino)methylideneamino]imidazole-4-carboxamide
Next: step 4

(4) N-(5'-phospho-D-ribosylformimino)-5-amino-1-(5''-phosphoribosyl)-4- imidazole carboxamide isomerase
phosphoribosylformiminoAICAR-phosphate → phosphoribulosylformimino-AICAR-P
Takes place in: plastid stroma
Catalyst: LOC123441798, 1-(5-phosphoribosyl)-5-[(5-phosphoribosylamino)methylideneamino]imidazole-4-carboxamide isomerase activity (EC 5.3.1.16)
Where:
  phosphoribulosylformimino-AICAR-P = 5-[(5-phospho-1-deoxy-D-ribulos-1-ylimino)methylamino]-1-(5-phospho-beta-D-ribosyl)imidazole-4-carboxamide
Next: step 5

(5) Imidazoleglycerol phosphate synthase
phosphoribulosylformimino-AICAR-P + L-Gln → D-erythro-imidazole-glycerol-phosphate + L-Glu + AICAR
Takes place in: plastid stroma
Catalyst: LOC123441798, pentosyltransferase activity (EC 2.4.2)
Where:
  L-Gln = L-glutamine zwitterion
  D-erythro-imidazole-glycerol-phosphate = D-erythro-1-(imidazol-4-yl)glycerol 3-phosphate
  L-Glu = L-glutamate(1-)
  AICAR = 5-amino-1-(5-phospho-D-ribosyl)imidazole-4-carboxamide(2-)
Next: step 6

(6) Imidazoleglycerol-phosphate dehydratase
D-erythro-imidazole-glycerol-phosphate → imidazole acetol-phosphate + H2O
Takes place in: plastid stroma
Catalyst: Homologues of imidazoleglycerol-phosphate dehydratase (LOC_OS04G52710.1), imidazoleglycerol-phosphate dehydratase activity (EC 4.2.1.19)
Where:
  imidazole acetol-phosphate = 3-(imidazol-4-yl)-2-oxopropyl dihydrogen phosphate
  Homologues of imidazoleglycerol-phosphate dehydratase (LOC_OS04G52710.1) = any of LOC123427820, LOC123424678
Next: step 7

(7) Histidinol-phosphate aminotransferase
imidazole acetol-phosphate + L-Glu → L-histidinol-phosphate + 2OG
Takes place in: plastid stroma
Catalyst: LOC123402579, L-histidinol-phosphate:2-oxoglutarate transaminase activity (EC 2.6.1.9)
Where:
  2OG = 2-oxoglutarate(2-)
Next: step 8

(8) Histidinol-phosphatase
L-histidinol-phosphate + H2O → L-histidinol + Pi
Takes place in: plastid stroma
Catalyst: LOC123443436, histidinol-phosphatase activity (EC 3.1.3.15)
Next: step 9

(9) Histidinol dehydrogenase
L-histidinol + NAD+ → NADH + L-histidinal
Takes place in: plastid stroma
Catalyst: LOC123426635, histidinol dehydrogenase activity (EC 1.1.1.23)
Next: step 10

(10) Histidinol dehydrogenase
NAD+ [plastid stroma] + H2O [plastid stroma] + L-histidinal [plastid stroma] → L-His [cytosol] + NADH [plastid stroma]
Catalyst: LOC123426635 [plastid stroma], histidinol dehydrogenase activity (EC 1.1.1.23)
Where:
  L-His = L-histidine zwitterion

Genes (8): LOC123402579, LOC123424678, LOC123426635, LOC123427820, LOC123441798, LOC123443436, LOC123443518, LOC123449752